Pathway: Quorum sensing - Myroides sp. A21
KEGG pathway myr02024
Organism: Myroides sp. A21 (Prokaryotes > Bacteria > Bacteroidota > Myroides)
Derived from the reference map by orthology, which does not show that the pathway is active here.
Class: Cellular Processes > Cellular community - prokaryotes

Quorum sensing (QS) is a regulatory system that allows bacteria to share information about cell density and adjust gene expression accordingly. All QS bacteria produce and release chemical signal molecules called autoinducers (AIs) that increase in concentration as a function of cell density. The most commonly studied AIs belong to one of the following three categories: acylated homoserine lactones, also referred to as AI-1, used by Gram-negative bacteria; peptide signals, used by Gram-positive bacteria; and AI-2, used by both Gram-negative and Gram-positive bacteria. QS can be divided into at least 4 steps: production of AIs by the bacterial cell; release of AIs, either actively or passively, into the surrounding environment; recognition of AIs by specific receptors; and leading to changes in gene regulation once they exceed a threshold concentration. The processes controlled by QS include virulence, competence, conjugation, antibiotic production, motility, sporulation, and biofilm formation.

## Genes
* trpG (MYRA21_1376): glutamine amidotransferase of anthranilate synthase or aminodeoxychorismate synthase [K01658; EC 4.1.3.27]
* MYRA21_2627: Long-chain acyl-CoA synthetase (AMP-forming) [K01897; EC 6.2.1.3]
* MYRA21_2902: catabolite gene activator protein [K10914]
* MYRA21_3805: diaminohydroxyphosphoribosylaminopyrimidine deaminase [K11752; EC 3.5.4.26, 1.1.1.193]
* MYRA21_0177: efflux transporter, outer membrane factor (OMF) lipoprotein, NodT family [K18139]
* MYRA21_0834: efflux transporter, outer membrane factor (OMF) lipoprotein, NodT family [K18139]
* MYRA21_2286: efflux transporter, outer membrane factor (OMF) lipoprotein, NodT family [K18139]
* MYRA21_0264: ABC-type dipeptide transport system, periplasmic component [K02035]
* MYRA21_3776: ABC-type dipeptide/oligopeptide/nickel transport system, permease component [K02033]
* MYRA21_1548: ABC-type dipeptide/oligopeptide/nickel transport system, permease component [K02034]
* MYRA21_0813: ATPase component of ABC-type transport system, containing duplicated ATPase [K02031]
* MYRA21_3115: membrane protein insertase, YidC/Oxa1 family, N-terminal domain [K03217]
* MYRA21_2481: protein-export membrane protein, SecD/SecF family [K12257]
* MYRA21_0692: preprotein translocase, SecE subunit, bacterial [K03073]
* secG (MYRA21_0761): protein translocase, SecG subunit [K03075]
* MYRA21_0581: protein translocase subunit secY/sec61 alpha [K03076]
* MYRA21_2115: preprotein translocase, YajC subunit [K03210]
* MYRA21_1995: Helicase conserved C-terminal domain/SecA Wing and Scaffold domain/SecA DEAD-like domain [K03070; EC 7.4.2.8]
* ftsY (MYRA21_0481): signal recognition particle-docking protein FtsY [K03110]
* ffh (MYRA21_2177): signal recognition particle subunit FFH [K03106; EC 3.6.5.4]
* plcN (MYRA21_0324): phospholipase C, phosphocholine-specific [K01114; EC 3.1.4.3]
